LPS lipid A biosynthesis in Caminicella sporogenes DSM 14501

Class: Bacterial outer membrane biogenesis. Proteins placed by automatic annotation (unreviewed entries).

Member: glucosamine-1-phosphate N-acetyltransferase (EC 2.3.1.157); UDP-N-acetylglucosamine diphosphorylase (EC 2.7.7.23). Genes: glmU (SAMN02745883_01608, A0A1M6QUB3)
  alpha-D-glucosamine 1-phosphate + acetyl-CoA = N-acetyl-alpha-D-glucosamine 1-phosphate + CoA + H(+) [RHEA:13725]
  N-acetyl-alpha-D-glucosamine 1-phosphate + UTP + H(+) = UDP-N-acetyl-alpha-D-glucosamine + diphosphate [RHEA:13509]
